Organism: Brettanomyces nanus. Proteins placed by automatic annotation (unreviewed entries).

Sub-pathway: UMP from uridine
Step 1 of 1: uridine/cytidine kinase (EC 2.7.1.48). Genes: FOA43_002052 (A0A875S4M7)
  uridine + ATP = UMP + ADP + H(+) [RHEA:16825]
  cytidine + ATP = CMP + ADP + H(+) [RHEA:24674]

Pathway: UMP biosynthesis via salvage pathway (pyrimidine metabolism) in Brettanomyces nanus.
